D-ribose degradation in Lonepinella koalarum

Class: Carbohydrate metabolism. Proteins placed by automatic annotation (unreviewed entries).

Sub-pathway: D-ribose 5-phosphate from beta-D-ribopyranose
Step 2 of 2: ribokinase (EC 2.7.1.15). Genes: rbsK (EV692_1199, A0A4R1KZ88)
  D-ribose + ATP = D-ribose 5-phosphate + ADP + H(+) [RHEA:13697]
